Organism: Micromonas commoda
Source: MapMan bin assignment (PLAZA 5.0)

Genes assigned to this bin (1):
- MCO03G443

MapMan bin: Protein translocation > endoplasmic reticulum > co-translational insertion system > SRP (signal recognition particle) complex > component SRP14
Identifier: 23.3.1.1.4
Parent bin: Protein translocation > endoplasmic reticulum > co-translational insertion system > SRP (signal recognition particle) complex
